Organism: Pseudoalteromonas porphyrae. Proteins placed by automatic annotation (unreviewed entries).

Sub-pathway: menaquinol from 1,4-dihydroxy-2-naphthoate
Step 2 of 2: demethylmenaquinone methyltransferase (EC 2.1.1.163); 2-methoxy-6-polyprenyl-1,4-benzoquinol methylase (EC 2.1.1.201). Genes: ubiE (ADS77_11285, A0A0N0M024)
  a 2-demethylmenaquinol + S-adenosyl-L-methionine = a menaquinol + S-adenosyl-L-homocysteine + H(+) [RHEA:42640]
  a 2-methoxy-6-(all-trans-polyprenyl)benzene-1,4-diol + S-adenosyl-L-methionine = a 5-methoxy-2-methyl-3-(all-trans-polyprenyl)benzene-1,4-diol + S-adenosyl-L-homocysteine + H(+) [RHEA:28286]

Pathway: menaquinone biosynthesis (quinol/quinone metabolism) in Pseudoalteromonas porphyrae.
